epoxysqualene biosynthesis

Organism: Saccharomyces cerevisiae S288C
Source: YeastCyc 27.5
This pathway was predicted computationally in this organism.

Reaction steps:
1. 2 (2E,6E)-farnesyl diphosphate => presqualene diphosphate + diphosphate (EC 2.5.1.103; RXN-12263)
   enzyme: farnesyl-diphosphate:farnesyl-diphosphate farnesyltransferase, encoded by ERG9 (YHR190W); Km (2E,6E)-farnesyl diphosphate 2.5 µM; evidence: experimental, PMID 3805037, 8239656, 3277535
2. presqualene diphosphate + NAD(P)H + H+ => squalene + NAD(P)+ + diphosphate (EC 2.5.1.21; RXN66-281)
   enzyme: presqualene diphosphate:farnesyl-diphosphate farnesyltransferase, encoded by ERG9 (YHR190W); Km NAD(P)H 4 µM; evidence: experimental, PMID 3805037, 8239656
3. squalene + oxygen + a reduced [NADPH-hemoprotein reductase] => (3S)-2,3-epoxy-2,3-dihydrosqualene + H2O + an oxidized [NADPH-hemoprotein reductase] (EC 1.14.14.17; SQUALENE-MONOOXYGENASE-RXN)
   enzyme: squalene,hydrogen-donor:oxygen oxidoreductase (2,3-epoxidizing), encoded by ERG1 (YGR175C); cofactors: FAD, NADPH; inhibited by terbinafine; evidence: experimental, PMID 8358382

Genes (2): ERG9, ERG1

Identifier: PWY-5670
Pathway class: Fatty Acid and Lipid Biosynthesis; Triterpenoid Biosynthesis
Part of: superpathway of ergosterol biosynthesis I
Linked pathways: (3S)-2,3-epoxy-2,3-dihydrosqualene -> lanosterol biosynthesis; (2E,6E)-farnesyl diphosphate -> trans, trans-farnesyl diphosphate biosynthesis
Evidence: computational
